EMBL GEMs Bartonella grahamii as4aup: Purine and Pyrimidine Biosynthesis
Organism: Bartonella grahamii as4aup
22 reactions and 20 genes.
The model file names no subsystems; reactions are grouped by the subsystem or pathway that their identifiers have in BiGG, VMH, KEGG or MetaCyc, so a group may be only a fragment of its pathway.

1. Adenylosuccinate synthase (ADSS), EC 6.3.4.4
   L-Aspartate + GTP + IMP → N6-(1,2-Dicarboxyethyl)-AMP + GDP + 2 H+ + Phosphate  (cytosol)
   Genes: WP_012754755.1

2. Adenylsuccinate lyase (ADSL1r), EC 4.3.2.2
   N6-(1,2-Dicarboxyethyl)-AMP ⇌ AMP + Fumarate  (cytosol)
   Genes: WP_015856489.1

3. Adenylosuccinate lyase (ADSL2r), EC 4.3.2.2
   (S)-2-[5-Amino-1-(5-phospho-D-ribosyl)imidazole-4-carboxamido]succinate ⇌ 5-Amino-1-(5-Phospho-D-ribosyl)imidazole-4-carboxamide + Fumarate  (cytosol)
   Genes: WP_015856489.1

4. Phosphoribosylaminoimidazolecarboxamide formyltransferase (AICART), EC 2.1.2.3
   10-Formyltetrahydrofolate + 5-Amino-1-(5-Phospho-D-ribosyl)imidazole-4-carboxamide ⇌ 5-Formamido-1-(5-phospho-D-ribosyl)imidazole-4-carboxamide + 5,6,7,8-Tetrahydrofolate  (cytosol)
   Genes: WP_015857050.1

5. IMP cyclohydrolase (IMPC), EC 3.5.4.10
   H2O + IMP ⇌ 5-Formamido-1-(5-phospho-D-ribosyl)imidazole-4-carboxamide  (cytosol)
   Genes: WP_015857050.1

6. Phosphoribosylglycinamide formyltransferase (GARFT), EC 2.1.2.2
   10-Formyltetrahydrofolate + N1-(5-Phospho-D-ribosyl)glycinamide ⇌ N2-Formyl-N1-(5-phospho-D-ribosyl)glycinamide + H+ + 5,6,7,8-Tetrahydrofolate  (cytosol)
   Genes: WP_015856483.1

7. Phosphoribosylformylglycinamidine synthase (PRFGS), EC 6.3.5.3
   ATP + N2-Formyl-N1-(5-phospho-D-ribosyl)glycinamide + L-Glutamine + H2O → ADP + 2-(Formamido)-N1-(5-phospho-D-ribosyl)acetamidine + L-Glutamate + H+ + Phosphate  (cytosol)
   Genes: WP_015856493.1 or WP_015856494.1

8. Phosphoribosylaminoimidazole synthase (PRAIS), EC 6.3.3.1
   ATP + 2-(Formamido)-N1-(5-phospho-D-ribosyl)acetamidine → ADP + 5-amino-1-(5-phospho-D-ribosyl)imidazole + 2 H+ + Phosphate  (cytosol)
   Genes: WP_015856482.1

9. Aspartate carbamoyltransferase (ASPCT), EC 2.1.3.2
   L-Aspartate + Carbamoyl phosphate → N-Carbamoyl-L-aspartate + H+ + Phosphate  (cytosol)
   Genes: WP_015856424.1

10. Dihydroorotase (DHORTS), EC 3.5.2.3
   (S)-Dihydroorotate + H2O ⇌ N-Carbamoyl-L-aspartate + H+  (cytosol)
   Genes: WP_012754943.1 or WP_015856425.1

11. CTP synthase (glutamine) (CTPS2), EC 6.3.4.2
   ATP + L-Glutamine + H2O + UTP → ADP + CTP + L-Glutamate + 2 H+ + Phosphate  (cytosol)
   Genes: WP_012754994.1

12. Dihydoorotic acid dehydrogenase (quinone8) (DHORD2)
   (S)-Dihydroorotate + Ubiquinone-8 → Orotate + Ubiquinol-8  (cytosol)
   Genes: WP_012754763.1

13. Orotate phosphoribosyltransferase (ORPT), EC 2.4.2.10
   Orotidine 5'-phosphate + Diphosphate ⇌ Orotate + 5-Phospho-alpha-D-ribose 1-diphosphate  (cytosol)
   Genes: WP_012754932.1

14. Glutamine phosphoribosyldiphosphate amidotransferase (GLUPRT), EC 2.4.2.14
   L-Glutamine + H2O + 5-Phospho-alpha-D-ribose 1-diphosphate → L-Glutamate + Diphosphate + 5-Phospho-beta-D-ribosylamine  (cytosol)
   Genes: WP_012754951.1

15. Phosphoribosylglycinamide synthase (PRAGSr), EC 6.3.4.13
   ATP + Glycine + 5-Phospho-beta-D-ribosylamine ⇌ ADP + N1-(5-Phospho-D-ribosyl)glycinamide + H+ + Phosphate  (cytosol)
   Genes: WP_012754814.1 or WP_015856482.1

16. Dihydroorotic acid (menaquinone-8) (DHORD5)
   (S)-Dihydroorotate + Menaquinone 8 → Menaquinol 8 + Orotate  (cytosol)
   Genes: WP_012754763.1

17. Dihydoorotic acid dehydrogenase  irreversible (DHORDi), EC 1.3.99.11
   (S)-Dihydroorotate + O2 → Hydrogen peroxide + Orotate  (cytosol)
   Genes: WP_012754763.1

18. IMP dehydrogenase (IMPD), EC 1.1.1.205
   H2O + IMP + NAD+ → H+ + NADH + Xanthosine 5'-phosphate  (cytosol)
   Genes: WP_012754596.1

19. GMP synthase (GMPS), EC 6.3.5.2
   ATP + Ammonium + Xanthosine 5'-phosphate → AMP + GMP + 2 H+ + Diphosphate  (cytosol)
   Genes: WP_012754598.1 or WP_015857062.1

20. GMP synthase (GMPS2), EC 6.3.5.2
   ATP + L-Glutamine + H2O + Xanthosine 5'-phosphate → AMP + L-Glutamate + GMP + 2 H+ + Diphosphate  (cytosol)
   Genes: WP_012754598.1 or WP_015857062.1

21. Orotidine-5'-phosphate decarboxylase (OMPDC), EC 4.1.1.23
   H+ + Orotidine 5'-phosphate → CO2 + UMP  (cytosol)
   Genes: WP_015856744.1

22. Phosphoribosylaminoimidazolesuccinocarboxamide synthase (PRASCSi), EC 6.3.2.6
   5-amino-1-(5-phospho-D-ribosyl)imidazole-4-carboxylate + L-Aspartate + ATP → (S)-2-[5-Amino-1-(5-phospho-D-ribosyl)imidazole-4-carboxamido]succinate + ADP + H+ + Phosphate  (cytosol)
   Genes: WP_015856491.1